EMBL GEMs Burkholderia pseudomallei K96243: Nitrogen metabolism
Organism: Burkholderia pseudomallei K96243
10 reactions and 12 genes.
The model file names no subsystems; reactions are grouped by the subsystem or pathway that their identifiers have in BiGG, VMH, KEGG or MetaCyc, so a group may be only a fragment of its pathway.

1. Allantoinase (ALLTN), EC 3.5.2.5
   Allantoin + H2O → Allantoate + H+  (cytosol)
   Genes: YP_108291.1 or YP_108715.1 or YP_111129.1

2. Carbamate kinase (CBMKr), EC 2.7.2.2
   ATP + CO2 + Ammonium ⇌ ADP + Carbamoyl phosphate + 2 H+  (cytosol)
   Genes: YP_108345.1

3. Cyanate aminohydrolase (CYNTAH), EC 4.2.1.104
   Cyanate + 3 H+ + Bicarbonate → 2 CO2 + Ammonium  (cytosol)
   Genes: YP_109544.1

4. GLYCL 2 (GLYCL_2), EC 2.1.2.10
   CO2 + 5,10-Methylenetetrahydrofolate + NADH + Ammonium → Glycine + NAD+ + 5,6,7,8-Tetrahydrofolate  (cytosol)
   Genes: YP_109955.1

5. Carboxylic acid dissociation (H2CO3D)
   CO2 + H2O ⇌ Carbonic acid  (cytosol)
   Genes: YP_107824.1

6. Nitric oxide dioxygenase (NODOx), EC 1.14.12.17
   NADH + 2 Nitric oxide + 2 O2 → H+ + NAD+ + 2 Nitrate  (cytosol)
   Genes: YP_109434.1

7. Ferredoxin-nitrate reductase (NAR_syn), EC 1.7.7.2
   2 H+ + Nitrate + 2 Reduced ferredoxin → H2O + Nitrite + 2 Oxidized ferredoxin  (cytosol)
   Genes: YP_107136.1

8. Nitric oxide dioxygenase (NODOy), EC 1.14.12.17
   NADPH + 2 Nitric oxide + 2 O2 → H+ + NADP+ + 2 Nitrate  (cytosol)
   Genes: YP_109434.1

9. Nitric Oxide reductase (cytochrome b) periplasmic (NORZpp)
   Menaquinol 8 [cytosol] + 2 Nitric oxide [periplasm] → Menaquinone 8 [cytosol] + H2O [periplasm] + Nitrous oxide [periplasm]
   Genes: YP_108946.1

10. Ureidoglycolate hydrolase (UGLYCH), EC 3.5.3.19
   2 H+ + H2O + (-)-Ureidoglycolate → CO2 + Glyoxylate + 2 Ammonium  (cytosol)
   Genes: YP_108712.1 or YP_109328.1